Cell cycle organisation > DNA replication > elongation > DNA polymerase alpha complex > primase component POLA3
Pisum sativum, MapMan bin assignment (PLAZA 5.0)

Identifier: 13.2.3.1.3
Parent bin: Cell cycle organisation > DNA replication > elongation > DNA polymerase alpha complex

Genes assigned to this bin (1):
- Psat7g076760
